Nucleotide excision repair - Spiroplasma litorale
KEGG pathway sll03420
Organism: Spiroplasma litorale (Prokaryotes > Bacteria > Mycoplasmatota > Spiroplasma)
Genes are placed on KEGG's reference pathway by orthology. The organism may not use every step.
Class: Genetic Information Processing > Replication and repair

Genes:
  uvrA (SLITO_v1c00560): excinuclease ABC subunit [K03701]
  uvrB (SLITO_v1c00550): excinuclease ABC subunit [K03702]
  uvrC (SLITO_v1c08740): excinuclease ABC subunit [K03703]
